# Multi-process regulation > calcium-dependent signalling > SnRK2-interacting calcium sensor activities > SRC2-clade calcium sensor

Organism: Solanum lycopersicum
Source: MapMan bin assignment (MapMan store resource 539)

Genes assigned to this bin (3):
- LOC101248133 (uncharacterized LOC101248133)
- LOC101248823 (uncharacterized LOC101248823)
- LOC101252752 (uncharacterized LOC101252752)

Identifier: 27.8.3.4
Parent bin: Multi-process regulation > calcium-dependent signalling > SnRK2-interacting calcium sensor activities
